Lipid IV(A) biosynthesis in Pseudomonas rhizosphaerae

Class: Glycolipid biosynthesis. Proteins placed by automatic annotation (unreviewed entries).

Sub-pathway: lipid IV(A) from (3R)-3-hydroxytetradecanoyl-[acyl-carrier-protein] and UDP-N-acetyl-alpha-D-glucosamine
Step 1 of 6: acyl-[acyl-carrier-protein]--UDP-N-acetylglucosamine O-acyltransferase (EC 2.3.1.129). Genes: lpxA (LT40_00470, A0A089YHW3)
  a (3R)-hydroxyacyl-[ACP] + UDP-N-acetyl-alpha-D-glucosamine = a UDP-3-O-[(3R)-3-hydroxyacyl]-N-acetyl-alpha-D-glucosamine + holo-[ACP] [RHEA:67812]
Step 2 of 6: UDP-3-O-acyl-N-acetylglucosamine deacetylase (EC 3.5.1.108). Genes: lpxC (LT40_04130, A0A089YJS5)
  a UDP-3-O-[(3R)-3-hydroxyacyl]-N-acetyl-alpha-D-glucosamine + H2O = a UDP-3-O-[(3R)-3-hydroxyacyl]-alpha-D-glucosamine + acetate [RHEA:67816]
Step 4 of 6: UDP-2,3-diacylglucosamine diphosphatase (EC 3.6.1.54). Genes: lpxH (LT40_02000, A0A089ZPP4)
  UDP-2-N,3-O-bis[(3R)-3-hydroxytetradecanoyl]-alpha-D-glucosamine + H2O = 2-N,3-O-bis[(3R)-3-hydroxytetradecanoyl]-alpha-D-glucosaminyl 1-phosphate + UMP + 2 H(+) [RHEA:25213]
Step 6 of 6: tetraacyldisaccharide 4'-kinase (EC 2.7.1.130). Genes: lpxK (LT40_04895, A0A089YQX6)
  a lipid A disaccharide + ATP = a lipid IVA + ADP + H(+) [RHEA:67840]
